One subsystem of Gut microbiome atlas model msp_0895, a genome-scale metabolic model of Acetobacter sp. CAG:977 (metagenomic species pangenome msp_0895): 7 reactions.
The model file names no subsystems; reactions are grouped by the subsystem or pathway that their identifiers have in BiGG, VMH, KEGG or MetaCyc, so a group may be only a fragment of its pathway.

1. butyraldehyde:NAD+ oxidoreductase (CoA-acetylating), EC 1.2.1.10, 1.2.1.57
   NAD + CoA + Butanal => NADH + H+ + Butyryl-CoA  (cytosol)

2. Acetoacetyl-CoA hydrolase, EC 3.1.2.11
   H2O + Acetoacetyl-CoA => CoA + H+ + Acetoacetate  (cytosol)

3. (R,R)-Butane-2,3-diol:NAD+ oxidoreductase, EC 1.1.1.4
   NAD + BDOH <=> NADH + H+ + ACTN  (cytosol)

4. (S,S)-Butane-2,3-diol:NAD+ oxidoreductase, EC 1.1.1.76
   NADH + H+ + ACTN => NAD + (S,S)-2,3-Butanediol  (cytosol)

5. rxn02768, EC 4.2.1.-
   H2O + Glutaconyl-1-CoA <=> 2-Hydroxyglutaryl-CoA  (cytosol)

6. (E)-Glutaconate CoA-transferase, EC 2.8.3.12
   Acetyl-CoA + 2-Hydroxyglutarate <=> Acetate + 2-Hydroxyglutaryl-CoA  (cytosol)

7. 3-Butyn-1-al:NAD+ oxidoreductase, EC 1.2.1.3
   H2O + NAD + 3-Butyn-1-al => NADH + 2 H+ + 3-Butynoate  (cytosol)

Subsystem: Butanoate metabolism